Phospholipid metabolism in Nitrincola iocasae

Class: Lipid metabolism. Proteins placed by automatic annotation (unreviewed entries).

Member: acyl phosphate:glycerol-3-phosphate acyltransferase (EC 2.3.1.275). Genes: plsY (F5I99_04420, A0A5J6LC62)
  an acyl phosphate + sn-glycerol 3-phosphate = a 1-acyl-sn-glycero-3-phosphate + phosphate [RHEA:34075]
Member: phosphate acyltransferase (EC 2.3.1.274). Genes: plsX (F5I99_08685, A0A5J6LD86)
  a fatty acyl-[ACP] + phosphate = an acyl phosphate + holo-[ACP] [RHEA:42292]
